EMBL GEMs Apibacter mensalis R 53146: 4 hydroxyphenylacetate catabolism
Organism: Apibacter mensalis R 53146
7 reactions and 2 genes.
The model file names no subsystems; reactions are grouped by the subsystem or pathway that their identifiers have in BiGG, VMH, KEGG or MetaCyc, so a group may be only a fragment of its pathway.

- FADH2 + O2 + 4-Hydroxyphenylacetate -> FAD + H2O + 3-4-Dihydroxyphenylacetate in the cytosol. 4 hydroxyphenylacetate 3 monooxygenase FADH2 (EC 1.14.14.9), no gene assigned.
- O2 + 3-4-Dihydroxyphenylacetate -> H+ + 2-Hydroxy-5-carboxymethylmuconate-Semialdehyde in the cytosol. 3 4 dihydroxyphenylacetate 2 3 dioxygenase (EC 1.13.11.15), encoded by WP_055425430.1.
- H2O + NAD+ + 2-Hydroxy-5-carboxymethylmuconate-Semialdehyde -> 2 H+ + NADH + 5-Carboxymethyl-2-hydroxymuconate in the cytosol. 4 carboxy 2 hydroxymuconate 6 semialdehyde dehydrogenase (EC 1.2.1.60), no gene assigned.
- 5-Carboxymethyl-2-hydroxymuconate -> 5-Carboxy-2-oxohept-3-enedioate in the cytosol. 5 carboxymethyl 2 hydroxymuconate delta isomerase (EC 5.3.3.10), no gene assigned.
- H+ + 5-Carboxy-2-oxohept-3-enedioate -> CO2 + 2-Hydroxyhepta-2-4-dienedioate in the cytosol. 5 carboxy 2 oxohept 3 enedioate decarboxylation, encoded by WP_055425046.1.
- H2O + 2-Hydroxyhepta-2-4-dienedioate -> 4-Hydroxy-2-ketopimelate in the cytosol. 2hh24dd hydratase, no gene assigned.
- 4-Hydroxy-2-ketopimelate -> Pyruvate + Succinic semialdehyde in the cytosol. 4h2kpi Lyase (EC 4.1.2.52), no gene assigned.